MapMan bin: Carbohydrate metabolism > plastidial glycolysis > phosphoglycerate mutase
Species: Olea europaea
Database: MapMan bin assignment (PLAZA 5.0)
Identifier: 3.12.6
Parent bin: Carbohydrate metabolism > plastidial glycolysis

Genes assigned to this bin (3):
- Oeu024551.3
- Oeu056587.1
- Oeu057379.2
